Organism: Digitaria exilis
Source: MapMan bin assignment (PLAZA 5.0)

Genes assigned to this bin (4):
Dexi3B01G0025210, Dexi3A01G0024530, Dexi3A01G0010360, Dexi3B01G0010540

MapMan bin: RNA biosynthesis > DNA-dependent RNA polymerase (Pol) complexes > Pol I-V shared regulatory components > subunit 7
Identifier: 15.1.6.5
Parent bin: RNA biosynthesis > DNA-dependent RNA polymerase (Pol) complexes > Pol I-V shared regulatory components
